EMBL GEMs Rhizobium gallicum bv gallicum R602: Tyrosine, Tryptophan, and Phenylalanine Metabolism
Organism: Rhizobium gallicum bv gallicum R602
20 reactions and 27 genes.
The model file names no subsystems; reactions are grouped by the subsystem or pathway that their identifiers have in BiGG, VMH, KEGG or MetaCyc, so a group may be only a fragment of its pathway.

- Anthranilate + 5-Phospho-alpha-D-ribose 1-diphosphate => Diphosphate + N-(5-Phospho-D-ribosyl)anthranilate in the cytosol. Anthranilate phosphoribosyltransferase (EC 2.4.2.18), encoded by WP_039844926.1.
- N-(5-Phospho-D-ribosyl)anthranilate => 1-(2-Carboxyphenylamino)-1-deoxy-D-ribulose 5-phosphate in the cytosol. Phosphoribosylanthranilate isomerase (irreversible) (EC 5.3.1.24), encoded by WP_039843409.1.
- 1-(2-Carboxyphenylamino)-1-deoxy-D-ribulose 5-phosphate + H+ => C'-(3-Indolyl)-glycerol 3-phosphate + CO2 + H2O in the cytosol. Indole-3-glycerol-phosphate synthase (EC 4.1.1.48), encoded by WP_039843409.1 or WP_039844927.1.
- C'-(3-Indolyl)-glycerol 3-phosphate + L-Serine => Glyceraldehyde 3-phosphate + H2O + L-Tryptophan in the cytosol. Tryptophan synthase (indoleglycerol phosphate) (EC 4.2.1.20), encoded by WP_039843410.1 and WP_039843411.1.
- C'-(3-Indolyl)-glycerol 3-phosphate => Glyceraldehyde 3-phosphate + Indole in the cytosol. Tryptophan synthase (indoleglycerol phosphate) (EC 4.2.1.20), encoded by WP_039843411.1.
- Indole + L-Serine => H2O + L-Tryptophan in the cytosol. Tryptophan synthase (indole) (EC 4.2.1.20), encoded by WP_039843410.1.
- D-Erythrose 4-phosphate + H2O + Phosphoenolpyruvate => 2-Dehydro-3-deoxy-D-arabino-heptonate 7-phosphate + Phosphate in the cytosol. 3-deoxy-D-arabino-heptulosonate 7-phosphate synthetase (EC 2.5.1.54), encoded by WP_039845066.1.
- 2-Dehydro-3-deoxy-D-arabino-heptonate 7-phosphate => 3-Dehydroquinate + Phosphate in the cytosol. 3-dehydroquinate synthase (EC 4.2.3.4), encoded by WP_039844150.1 or WP_039846302.1.
- 3-Dehydroquinate => 3-Dehydroshikimate + H2O in the cytosol. 3-dehydroquinate dehydratase, irreversible (EC 4.2.1.10), encoded by WP_039844150.1 or WP_039846711.1.
- 3-Dehydroshikimate + H+ + NADPH <=> NADP+ + Shikimate in the cytosol. Shikimate dehydrogenase (EC 1.1.1.282), encoded by WP_039843397.1 or WP_039844150.1 or WP_040116265.1.
- ATP + Shikimate => ADP + H+ + Shikimate 5-phosphate in the cytosol. Shikimate kinase (EC 2.7.1.71), encoded by WP_039844150.1 or WP_039846303.1.
- Phosphoenolpyruvate + Shikimate 5-phosphate <=> 5-O-(1-Carboxyvinyl)-3-phosphoshikimate + Phosphate in the cytosol. 3-phosphoshikimate 1-carboxyvinyltransferase (EC 2.5.1.19), encoded by WP_039844150.1.
- 5-O-(1-Carboxyvinyl)-3-phosphoshikimate => Chorismate + Phosphate in the cytosol. Chorismate synthase (EC 4.2.3.5), encoded by WP_039844176.1.
- Chorismate => Prephenate in the cytosol. Chorismate mutase (EC 5.4.99.5), encoded by WP_022717348.1.
- NAD+ + Prephenate => 3-(4-Hydroxyphenyl)pyruvate + CO2 + NADH in the cytosol. Prephenate dehydrogenase (EC 1.3.1.12), encoded by WP_022717348.1 or WP_039846292.1.
- 2-Oxoglutarate + L-Tyrosine <=> 3-(4-Hydroxyphenyl)pyruvate + L-Glutamate in the cytosol. Tyrosine transaminase (EC 2.6.1.1, 2.6.1.5, 2.6.1.57), encoded by WP_039843882.1 or WP_039845456.1 or WP_039846690.1 or WP_039847019.1 or WP_040114231.1 or WP_040114838.1 or WP_040115080.1.
- 2-Oxoglutarate + L-Phenylalanine <=> L-Glutamate + Phenylpyruvate in the cytosol. Phenylalanine transaminase (EC 2.6.1.9), encoded by WP_039843882.1 or WP_039844286.1 or WP_039845456.1 or WP_039845462.1 or WP_039846690.1 or WP_039847019.1 or WP_040114231.1 or WP_040114838.1 or WP_040115080.1 or WP_040116485.1.
- H+ + Prephenate => CO2 + H2O + Phenylpyruvate in the cytosol. Prephenate dehydratase (EC 4.2.1.91), encoded by WP_039846560.1.
- NAD+ + Quinate <=> 3-Dehydroquinate + 2 H+ + NADH in the cytosol. Quinate dehydrogenase (EC 1.1.1.282), encoded by WP_040116265.1.
- H+ + Indolepyruvate <=> CO2 + Indole 3 acetaldehyde in the cytosol. Indole 3 pyruvate decarboxylase (EC 4.1.1.74), encoded by WP_040114760.1.

Genes: WP_039844926.1, WP_022717348.1, WP_039844176.1, WP_039845066.1, WP_039844150.1, WP_039846302.1, WP_039846711.1, WP_039843409.1, WP_039844927.1, WP_040114760.1, WP_039843882.1, WP_039844286.1, WP_039845456.1, WP_039845462.1, WP_039846690.1, WP_039847019.1, WP_040114231.1, WP_040114838.1, WP_040115080.1, WP_040116485.1, WP_039846292.1, WP_039846560.1, WP_040116265.1, WP_039843397.1, WP_039846303.1, WP_039843410.1, WP_039843411.1